Pathway: malonic aciduria pathway
Species: Sus scrofa
Database: Rat Genome Database Pathway Ontology annotations
Description: A rare inherited metabolic condition due to alterations in the activity of malonyl-CoA decarboxylase.
Identifier: PW:0002289
Synonyms: malonic aciduria disease pathway
Parent terms: is a inborn error of metabolism pathway
Evidence codes: ISO sequence orthology

Genes annotated directly: ISO from SMPDB (18):
- ABAT (4-aminobutyrate aminotransferase)
- ACACA (acetyl-CoA carboxylase alpha)
- ACSS3 (acyl-CoA synthetase short chain family member 3)
- MLYCD (malonyl-CoA decarboxylase)
- PCCA (propionyl-CoA carboxylase subunit alpha)
- ALDH6A1 (aldehyde dehydrogenase 6 family member A1)
- ACAT1 (acetyl-CoA acetyltransferase 1)
- BCKDHA (branched chain keto acid dehydrogenase E1 subunit alpha)
- HIBCH (3-hydroxyisobutyryl-CoA hydrolase)
- ACADM (acyl-CoA dehydrogenase medium chain)
- MCEE (methylmalonyl-CoA epimerase)
- DLD (dihydrolipoamide dehydrogenase)
- MMUT (methylmalonyl-CoA mutase)
- PCCB (propionyl-CoA carboxylase subunit beta)
- BCKDHB (branched chain keto acid dehydrogenase E1 subunit beta)
- DBT (dihydrolipoamide branched chain transacylase E2)
- ECHS1 (enoyl-CoA hydratase, short chain 1)
- ACSS1 (acyl-CoA synthetase short chain family member 1)
